Organism: Hypsibius exemplaris. Proteins placed by automatic annotation (unreviewed entries).

Sub-pathway: L-glutamate from L-proline
Step 2 of 2: L-glutamate gamma-semialdehyde dehydrogenase (EC 1.2.1.88). Genes: BV898_05384 (A0A1W0WZR2)
  L-glutamate 5-semialdehyde + NAD(+) + H2O = L-glutamate + NADH + 2 H(+) [RHEA:30235]

Pathway: L-proline degradation into L-glutamate (amino-acid degradation) in Hypsibius exemplaris.
